Heme A biosynthesis in Sediminibacillus halophilus

Class: Porphyrin-containing compound metabolism. Proteins placed by automatic annotation (unreviewed entries).

Sub-pathway: heme A from heme O
Step 1 of 1: heme a synthase (EC 1.17.99.9). Genes: ctaA (SAMN05216244_0737, A0A1G9MUU6)
  Fe(II)-heme o + 2 A + H2O = Fe(II)-heme a + 2 AH2 [RHEA:63388]
